# Folate biosynthesis - Pogonomyrmex barbatus (red harvester ant)
KEGG pathway pbar00790
Organism: Pogonomyrmex barbatus (red harvester ant) (Eukaryotes > Animals > Insects > Hymenoptera)
Derived from the reference map by orthology, which does not show that the pathway is active here.
Class: Metabolism > Metabolism of cofactors and vitamins

Tetrahydrobiopterin biosynthesis, GTP => BH4 (module M00842, complete in this genome):
1) GTP => Formamidopyrimidine nucleoside triphosphate. GTP + H2O <=> Formamidopyrimidine nucleoside triphosphate (R00428, EC 3.5.4.16). Catalysed by GTP cyclohydrolase IA: Pu (105425545).
2) Formamidopyrimidine nucleoside triphosphate => 2,5-Diaminopyrimidine nucleoside triphosphate. Formamidopyrimidine nucleoside triphosphate + H2O <=> 2,5-Diaminopyrimidine nucleoside triphosphate + Formate (R05046, EC 3.5.4.16). Catalysed by GTP cyclohydrolase IA: Pu.
3) 2,5-Diaminopyrimidine nucleoside triphosphate <=> 2,5-Diamino-6-(5'-triphosphoryl-3',4'-trihydroxy-2'-oxopentyl)-amino-4-oxopyrimidine (R05048, EC 3.5.4.16). Catalysed by GTP cyclohydrolase IA: Pu.
4) 2,5-Diamino-6-(5'-triphosphoryl-3',4'-trihydroxy-2'-oxopentyl)-amino-4-oxopyrimidine => 7,8-Dihydroneopterin 3'-triphosphate. 7,8-Dihydroneopterin 3'-triphosphate + H2O <=> 2,5-Diamino-6-(5'-triphosphoryl-3',4'-trihydroxy-2'-oxopentyl)-amino-4-oxopyrimidine (R04639, EC 3.5.4.16). Catalysed by GTP cyclohydrolase IA: Pu.
5) 7,8-Dihydroneopterin 3'-triphosphate => 6-Pyruvoyltetrahydropterin. 7,8-Dihydroneopterin 3'-triphosphate <=> 6-Pyruvoyltetrahydropterin + Triphosphate (R04286, EC 4.2.3.12). Catalysed by 6-pyruvoyltetrahydropterin/6-carboxytetrahydropterin synthase: purple (105427798).
6) 6-Pyruvoyltetrahydropterin => Tetrahydrobiopterin. Tetrahydrobiopterin + 2 NADP+ <=> 6-Pyruvoyltetrahydropterin + 2 NADPH + 2 H+ (R08208, EC 1.1.1.153). Catalysed by sepiapterin reductase: 105430754, 105430755, 105430757.

Molybdenum cofactor biosynthesis, GTP => molybdenum cofactor (module M00880, complete in this genome):
1) GTP => (8S)-3',8-Cyclo-7,8-dihydroguanosine 5'-triphosphate. GTP + S-Adenosyl-L-methionine + Reduced acceptor <=> (8S)-3',8-Cyclo-7,8-dihydroguanosine 5'-triphosphate + 5'-Deoxyadenosine + L-Methionine + Acceptor (R09394, EC 4.1.99.22). Catalysed by GTP 3',8-cyclase / cyclic pyranopterin monophosphate synthase: Mocs1 (105428481).
2) (8S)-3',8-Cyclo-7,8-dihydroguanosine 5'-triphosphate => Precursor Z. (8S)-3',8-Cyclo-7,8-dihydroguanosine 5'-triphosphate + H2O <=> Precursor Z + Diphosphate (R11372, EC 4.6.1.17). Catalysed by GTP 3',8-cyclase / cyclic pyranopterin monophosphate synthase: Mocs1.
3) Precursor Z => Molybdopterin. Precursor Z + 2 Thiocarboxy-[sulfur-carrier protein] <=> Molybdopterin + 2 Sulfur-carrier protein (R09395, EC 2.8.1.12). Catalysed by molybdopterin synthase catalytic subunit: Mocs2B (105429297).
4) Molybdopterin => Adenylated molybdopterin. ATP + Molybdopterin <=> Diphosphate + Adenylated molybdopterin (R09726, EC 2.7.7.75). Catalysed by gephyrin: cin (105424002), 105432716, 105432757, 105433989, 105434008.
5) Adenylated molybdopterin => Molybdoenzyme molybdenum cofactor. Adenylated molybdopterin + Molybdate <=> Molybdoenzyme molybdenum cofactor + AMP + H2O (R09735, EC 2.10.1.1). Catalysed by gephyrin: cin, 105432716, 105432757, 105433989, 105434008.

Tetrahydrofolate biosynthesis, GTP => THF (module M00126, partly present):
1) GTP => Formamidopyrimidine nucleoside triphosphate. Reaction R00428 (Pu), as in step 1 of module M00842.
2) Formamidopyrimidine nucleoside triphosphate => 2,5-Diaminopyrimidine nucleoside triphosphate. Reaction R05046 (Pu), as in step 2 of module M00842.
3) 2,5-Diaminopyrimidine nucleoside triphosphate => 2,5-Diamino-6-(5'-triphosphoryl-3',4'-trihydroxy-2'-oxopentyl)-amino-4-oxopyrimidine. Reaction R05048 (Pu), as in step 3 of module M00842.
4) 2,5-Diamino-6-(5'-triphosphoryl-3',4'-trihydroxy-2'-oxopentyl)-amino-4-oxopyrimidine => 7,8-Dihydroneopterin 3'-triphosphate. Reaction R04639 (Pu), as in step 4 of module M00842.
5) 7,8-Dihydroneopterin 3'-triphosphate => Dihydroneopterin phosphate. Reaction R04638. No gene is listed for this step.
6) Dihydroneopterin phosphate => 7,8-Dihydroneopterin. Reaction R04621. No gene is listed for this step.
- Alternative to steps 5-6: 7,8-Dihydroneopterin 3'-triphosphate => 7,8-Dihydroneopterin. 7,8-Dihydroneopterin 3'-triphosphate + 3 H2O <=> 7,8-Dihydroneopterin + 3 Orthophosphate (R04620, EC 3.1.3.1). Catalysed by alkaline phosphatase: 105423311, 105425122, 105434315.
7) 7,8-Dihydroneopterin => 6-(Hydroxymethyl)-7,8-dihydropterin. Reaction R03504. No gene is listed for this step.
8) 6-(Hydroxymethyl)-7,8-dihydropterin => 6-Hydroxymethyl-7,8-dihydropterin diphosphate. Reaction R03503. No gene is listed for this step.
9) From the product of step 7: 6-(Hydroxymethyl)-7,8-dihydropterin => Dihydropteroate. Reaction R03066. No gene is listed for this step.
10) From the product of step 8: 6-Hydroxymethyl-7,8-dihydropterin diphosphate => Dihydropteroate. Reaction R03067. No gene is listed for this step.
11) Dihydropteroate => Dihydrofolate. ATP + Dihydropteroate + L-Glutamate <=> ADP + Orthophosphate + Dihydrofolate (R02237, EC 6.3.2.17). Catalysed by folylpolyglutamate synthase: 105422567.
12) Dihydrofolate <=> Tetrahydrofolate. Tetrahydrofolate + NAD+ <=> Dihydrofolate + NADH + H+ (R00936, EC 1.5.1.3). Catalysed by dihydrofolate reductase: Dhfr (105433455). Alternatively: Tetrahydrofolate + NADP+ <=> Dihydrofolate + NADPH + H+ (R00939, EC 1.5.1.3). Catalysed by dihydrofolate reductase: Dhfr.

Further reactions:
- 7,8-Dihydroneopterin 3'-triphosphate => 6-Carboxy-5,6,7,8-tetrahydropterin. 7,8-Dihydroneopterin 3'-triphosphate + H2O <=> 6-Carboxy-5,6,7,8-tetrahydropterin + Acetaldehyde + Triphosphate (R09959, EC 4.1.2.50). Catalysed by 6-pyruvoyltetrahydropterin/6-carboxytetrahydropterin synthase: purple.
- Dihydrofolate <=> Folate. Dihydrofolate + NAD+ <=> Folate + NADH + H+ (R02235, EC 1.5.1.3). Catalysed by dihydrofolate reductase: Dhfr.
- Folate => Tetrahydrofolate. Tetrahydrofolate + 2 NAD+ <=> Folate + 2 NADH + 2 H+ (R00937, EC 1.5.1.3). Catalysed by dihydrofolate reductase: Dhfr.
- Tetrahydrofolate <=> THF-L-glutamate. ATP + Tetrahydrofolate + L-Glutamate <=> ADP + Orthophosphate + THF-L-glutamate (R00942, EC 6.3.2.17). Catalysed by folylpolyglutamate synthase: 105422567.
- Folate => Tetrahydrofolate. Tetrahydrofolate + 2 NADP+ <=> Folate + 2 NADPH + 2 H+ (R00940, EC 1.5.1.3). Catalysed by dihydrofolate reductase: Dhfr.
- Dihydrofolate <=> Folate. Dihydrofolate + NADP+ <=> Folate + NADPH + H+ (R02236, EC 1.5.1.3). Catalysed by dihydrofolate reductase: Dhfr.
- 6-Pyruvoyltetrahydropterin => 6-Lactoyl-5,6,7,8-tetrahydropterin. 6-Lactoyl-5,6,7,8-tetrahydropterin + NADP+ <=> 6-Pyruvoyltetrahydropterin + NADPH + H+ (R04285, EC 1.1.1.184). Catalysed by carbonyl reductase 1: 105424036.
- 6-Lactoyl-5,6,7,8-tetrahydropterin => Tetrahydrobiopterin. Tetrahydrobiopterin + NADP+ <=> 6-Lactoyl-5,6,7,8-tetrahydropterin + NADPH + H+ (R01813, EC 1.1.1.153). Catalysed by sepiapterin reductase: 105430754, 105430755, 105430757.
- Tetrahydrobiopterin => 4a-Hydroxytetrahydrobiopterin. L-Phenylalanine + Tetrahydrobiopterin + Oxygen <=> L-Tyrosine + 4a-Hydroxytetrahydrobiopterin (R07211, EC 1.14.16.1). Catalysed by phenylalanine-4-hydroxylase: 105424129.
- 4a-Hydroxytetrahydrobiopterin => Dihydrobiopterin. 4a-Hydroxytetrahydrobiopterin <=> Dihydrobiopterin + H2O (R04734, EC 4.2.1.96). Catalysed by 4a-hydroxytetrahydrobiopterin dehydratase: Pcd (105432800).
- Dihydrobiopterin <=> Tetrahydrobiopterin. Dihydrobiopterin + NADH + H+ <=> Tetrahydrobiopterin + NAD+ (R01793, EC 1.5.1.34). Catalysed by dihydropteridine reductase: Dhpr (105422164).
- Tetrahydrobiopterin => 4a-Hydroxytetrahydrobiopterin. L-Tyrosine + Tetrahydrobiopterin + Oxygen <=> 3,4-Dihydroxy-L-phenylalanine + 4a-Hydroxytetrahydrobiopterin (R07212, EC 1.14.16.2). Catalysed by tyrosine 3-monooxygenase: ple (105423652).
- Tetrahydrobiopterin => 4a-Hydroxytetrahydrobiopterin. L-Tryptophan + Tetrahydrobiopterin + Oxygen <=> 5-Hydroxy-L-tryptophan + 4a-Hydroxytetrahydrobiopterin (R07213, EC 1.14.16.4). Catalysed by tryptophan 5-monooxygenase: Trhn (105430282).
- Dihydrobiopterin <=> Tetrahydrobiopterin. Dihydrobiopterin + NADPH + H+ <=> Tetrahydrobiopterin + NADP+ (R01794, EC 1.5.1.34). Catalysed by dihydropteridine reductase: Dhpr.
- 7,8-Dihydrobiopterin => Tetrahydrobiopterin. Tetrahydrobiopterin + NADP+ <=> 7,8-Dihydrobiopterin + NADPH + H+ (R11765, EC 1.5.1.3). Catalysed by dihydrofolate reductase: Dhfr.
- Sepiapterin => 7,8-Dihydrobiopterin. 7,8-Dihydrobiopterin + NADP+ <=> Sepiapterin + NADPH + H+ (R02975, EC 1.1.1.153, 1.1.1.184). Catalysed by sepiapterin reductase: 105430754, 105430755, 105430757; carbonyl reductase 1: 105424036.
- 6-Pyruvoyltetrahydropterin => 6-(1'-Hydroxy-2'-oxopropyl)-tetrahydropterin. 6-(1'-Hydroxy-2'-oxopropyl)-tetrahydropterin + NADP+ <=> 6-Pyruvoyltetrahydropterin + NADPH + H+ (R11763, EC 1.1.1.153). Catalysed by sepiapterin reductase: 105430754, 105430755, 105430757.
- Molybdoenzyme molybdenum cofactor => Thio-molybdenum cofactor. Molybdoenzyme molybdenum cofactor + L-Cysteine + Reduced acceptor + H+ <=> Thio-molybdenum cofactor + L-Alanine + H2O + Acceptor (R11583, EC 2.8.1.9). Catalysed by molybdenum cofactor sulfurtransferase: mal (105432349).
- THF-polyglutamate <=> THF-polyglutamate. ATP + THF-polyglutamate(n) + L-Glutamate <=> ADP + Orthophosphate + THF-polyglutamate(n+1) (R04241, EC 6.3.2.17). Catalysed by folylpolyglutamate synthase: 105422567.
- THF-polyglutamate => Tetrahydrofolate. THF-polyglutamate + (n-1) H2O <=> Tetrahydrofolate + (n-1) L-Glutamate (R04242, EC 3.4.19.9). Catalysed by gamma-glutamyl hydrolase: 105430931.

Modules complete in this genome:
- Tetrahydrobiopterin biosynthesis, GTP => BH4 (M00842)
- Molybdenum cofactor biosynthesis, GTP => molybdenum cofactor (M00880)
